Organism: Thermoanaerobacter brockii subsp. finnii Ako-1. Proteins placed by automatic annotation (unreviewed entries).

Sub-pathway: D-glyceraldehyde 3-phosphate and glycerone phosphate from D-glucose
Step 2 of 4: glucose-6-phosphate isomerase (EC 5.3.1.9). Genes: pgi (Thebr_0713, E8UWM5)
  alpha-D-glucose 6-phosphate = beta-D-fructose 6-phosphate [RHEA:11816]
Step 3 of 4: diphosphate--fructose-6-phosphate 1-phosphotransferase (EC 2.7.1.90). Genes: pfp (Thebr_0507, E8UVN2)
  beta-D-fructose 6-phosphate + diphosphate = beta-D-fructose 1,6-bisphosphate + phosphate + H(+) [RHEA:13613]
Step 3 of 4: 6-phosphofructokinase (EC 2.7.1.11). Genes: pfkA (Thebr_0701, E8UWL3)
  beta-D-fructose 6-phosphate + ATP = beta-D-fructose 1,6-bisphosphate + ADP + H(+) [RHEA:16109]

Sub-pathway: D-glyceraldehyde 3-phosphate from glycerone phosphate
Step 1 of 1: triose-phosphate isomerase (EC 5.3.1.1). Genes: tpiA (Thebr_0755, E8UQM3)
  D-glyceraldehyde 3-phosphate = dihydroxyacetone phosphate [RHEA:18585]

Sub-pathway: pyruvate from D-glyceraldehyde 3-phosphate
Step 2 of 5: phosphoglycerate kinase (EC 2.7.2.3). Genes: pgk (Thebr_0754, E8UQM2)
  (2R)-3-phosphoglycerate + ATP = (2R)-3-phospho-glyceroyl phosphate + ADP [RHEA:14801]
Step 3 of 5: phosphoglycerate mutase (2,3-diphosphoglycerate-dependent) (EC 5.4.2.11); phosphoglycerate mutase (2,3-diphosphoglycerate-independent) (EC 5.4.2.12). Genes: gpmI (Thebr_0756, E8UQM4), gpmA (Thebr_0239, E8UU55)
  (2R)-2-phosphoglycerate = (2R)-3-phosphoglycerate [RHEA:15901]
Step 4 of 5: phosphopyruvate hydratase (EC 4.2.1.11). Genes: eno (Thebr_0757, E8UQM5)
  (2R)-2-phosphoglycerate = phosphoenolpyruvate + H2O [RHEA:10164]
Step 5 of 5: pyruvate kinase (EC 2.7.1.40). Genes: Thebr_0702 (E8UWL4)
  pyruvate + ATP = phosphoenolpyruvate + ADP + H(+) [RHEA:18157]

Pathway: glycolysis (carbohydrate degradation) in Thermoanaerobacter brockii subsp. finnii Ako-1.
